Path2Models BMID000000140474: Streptomycin biosynthesis
Organism: Caldicellulosiruptor hydrothermalis (strain DSM 18901 / VKM B-2411 / 108)
5 reactions and 4 genes.
The model assigns no subsystems; reactions are grouped by the KEGG pathway of their KEGG reaction, so a group may be only a fragment of its pathway. Arrows are two-way because the pipeline did not curate directions.

reaction | equation | compartment | EC | gene rule | PMID
ATP:D-glucose 6-phosphotransferase | H(+) + beta-D-glucose 6-phosphate(2-) + ADP ⇌ ATP + D-glucopyranose | intracellular | 2.7.1.1, 2.7.1.2 | Calhy_2100 | -
dTDP-4-dehydro-6-deoxy-D-glucose 3,5-epimerase | dTDP-4-dehydro-6-deoxy-L-mannose(2-) ⇌ dTDP-4-dehydro-6-deoxy-alpha-D-glucose | intracellular | 5.1.3.13 | Calhy_1093 or MetaCyc_GHA8_1126_MONOMER | -
dTDPglucose 4,6-hydro-lyase | H2O + dTDP-4-dehydro-6-deoxy-alpha-D-glucose ⇌ dTDP-alpha-D-glucose | intracellular | 4.2.1.46 | MetaCyc_GHA8_1630_MONOMER | -
dTTP:alpha-D-glucose-1-phosphate thymidylyltransferase | H(+) + diphosphate(3-) + dTDP-alpha-D-glucose ⇌ H(+) + dTTP(3-) + alpha-D-glucose 1-phosphate(2-) | intracellular | 2.7.7.24, 2.7.7.33 | - | -
dTDP-6-deoxy-L-talose:NADP+ 4-oxidoreductase | H(+) + dTDP-4-dehydro-6-deoxy-L-mannose(2-) + NADPH ⇌ NADP(+) + dTDP-6-deoxy-beta-L-mannose | intracellular | 1.1.1.133, 1.1.1.134 | - | -